Lysine biosynthesis in Vibrio splendidus
Subsystem of Vibrio_splendidus_S51_bc46_testmultiplegenomes (TheMEMOLab/SalmonMicrobialGenomeAtlas_SMGA), a genome-scale metabolic model of Vibrio splendidus. It holds 12 reactions and 8 genes.
The model file names no subsystems; reactions are grouped by the subsystem or pathway that their identifiers have in BiGG, VMH, KEGG or MetaCyc, so a group may be only a fragment of its pathway.

- l2a6o => H2O + H+ + 2,3,4,5-Tetrahydrodipicolinate in the cytosol. R04336 (EC 3.5.99.-), encoded by unknown gene.
- NADP+ + 2,3,4,5-Tetrahydrodipicolinate <=> H+ + NADPH + 2,3-Dihydrodipicolinate in the cytosol. 2 3 4 5 Tetrahydrodipicolinate NADP plus oxidoreductase (EC 1.3.1.26), encoded by Vibrio_splendidus_S51_bc46__testmultiplegenomes.RAST.CDS.480.
- H2O + NAD+ + 2,3,4,5-Tetrahydrodipicolinate <=> H+ + NADH + 2,3-Dihydrodipicolinate in the cytosol. 2 3 4 5 tetrahydrodipicolinate NAD plus 4 oxidoreductase (EC 1.17.1.8), encoded by Vibrio_splendidus_S51_bc46__testmultiplegenomes.RAST.CDS.480.
- H2O + NADP+ + 2,3,4,5-Tetrahydrodipicolinate <=> H+ + NADPH + 2,3-Dihydrodipicolinate in the cytosol. 2 3 4 5 tetrahydrodipicolinate NADP plus 4 oxidoreductase, encoded by Vibrio_splendidus_S51_bc46__testmultiplegenomes.RAST.CDS.480.
- Pyruvate + L-Aspartate 4-semialdehyde <=> H2O + H+ + 2,3-Dihydrodipicolinate in the cytosol. L aspartate 4 semialdehyde hydro lyase adding pyruvate and cyclizing 2S 4S 4 hydroxy 2 3 4 5 tetrahydrodipicolinate forming (EC 4.3.3.7), encoded by Vibrio_splendidus_S51_bc46__testmultiplegenomes.RAST.CDS.2380.
- H2O + Succinyl-CoA + 2,3,4,5-Tetrahydrodipicolinate => CoA + N-Succinyl-2-L-amino-6-oxoheptanedioate in the cytosol. Succinyl CoA 2 3 4 5 tetrahydropyridine 2 6 dicarboxylate N succinyltransferase (EC 2.3.1.117), encoded by Vibrio_splendidus_S51_bc46__testmultiplegenomes.RAST.CDS.674.
- L-Glutamate + N-Succinyl-2-L-amino-6-oxoheptanedioate => 2-Oxoglutarate + N-Succinyl-LL-2,6-diaminoheptanedioate in the cytosol. N Succinyl L 2 6 diaminoheptanedioate 2 oxoglutarate amino transferase (EC 2.6.1.17), encoded by unknown gene.
- H2O + N-Succinyl-LL-2,6-diaminoheptanedioate <=> Succinate + LL-2,6-Diaminoheptanedioate in the cytosol. N Succinyl LL 2 6 diaminoheptanedioate amidohydrolase (EC 3.5.1.18), encoded by Vibrio_splendidus_S51_bc46__testmultiplegenomes.RAST.CDS.2376.
- LL-2,6-Diaminoheptanedioate <=> 26dap_M in the cytosol. LL 2 6 Diaminoheptanedioate 2 epimerase (EC 5.1.1.7), encoded by Vibrio_splendidus_S51_bc46__testmultiplegenomes.RAST.CDS.3074.
- H+ + 26dap_M => CO2 + L-Lysine in the cytosol. meso 2 6 diaminoheptanedioate carboxy lyase L lysine forming (EC 4.1.1.20), encoded by Vibrio_splendidus_S51_bc46__testmultiplegenomes.RAST.CDS.3075.
- ATP + 26dap_M + UDP-N-acetylmuramoyl-L-alanyl-D-glutamate => H+ + ADP + Phosphate + UDP-N-acetylmuramoyl-L-alanyl-D-gamma-glutamyl-meso-2,6-diaminopimelate in the cytosol. UDP N acetylmuramoyl L alanyl D glutamate L meso 2 6 diaminoheptanedioate gamma ligase ADP forming (EC 6.3.2.13), encoded by Vibrio_splendidus_S51_bc46__testmultiplegenomes.RAST.CDS.466.
- ATP + D-Alanyl-D-alanine + UDP-N-acetylmuramoyl-L-alanyl-D-gamma-glutamyl-meso-2,6-diaminopimelate => H+ + ADP + Phosphate + UDP-N-acetylmuramoyl-L-alanyl-D-glutamyl-meso-2,6-diaminopimeloyl-D-alanyl-D-alanine in the cytosol. UDP N acetylmuramoyl L alanyl D glutamyl meso 2 6 diaminoheptanedioate D alanyl D alanine ligaseADP forming (EC 6.3.2.10, 6.3.2.15), encoded by Vibrio_splendidus_S51_bc46__testmultiplegenomes.RAST.CDS.467.